# Eucgr.D00972 targets

Organism: Eucalyptus grandis
Source: PlantRegMap
Method: promoter scan with the factor's binding motif, no further support

Genes with the motif in their promoter (315):
Eucgr.C03354, Eucgr.H03413, Eucgr.J02940, Eucgr.C00489, Eucgr.B00240, Eucgr.H02061, Eucgr.B01132, Eucgr.C03267, Eucgr.D01807, Eucgr.J00309, Eucgr.C03131, Eucgr.H03059, Eucgr.L01936, Eucgr.G03332, Eucgr.C03119, Eucgr.C02722, Eucgr.I00215, Eucgr.G03238, Eucgr.L01973, Eucgr.L03494, Eucgr.A01225, Eucgr.C03486, Eucgr.K02342, Eucgr.B03962, Eucgr.H00631,
Eucgr.B01621, Eucgr.A02774, Eucgr.J01967, Eucgr.B02373, Eucgr.F02639, Eucgr.H00247, Eucgr.L00517, Eucgr.I01297, Eucgr.F00232, Eucgr.I01389, Eucgr.E03946, Eucgr.D00190, Eucgr.K02074, Eucgr.F00715, Eucgr.B02569, Eucgr.B02141, Eucgr.D01577, Eucgr.G00503, Eucgr.H01770, Eucgr.H00995, Eucgr.F02505, Eucgr.G02325, Eucgr.B02074, Eucgr.J01361, Eucgr.J02167,
Eucgr.F00787, Eucgr.J03080, Eucgr.K01438, Eucgr.J02965, Eucgr.A02892, Eucgr.B03185, Eucgr.F04395, Eucgr.H02387, Eucgr.G00352, Eucgr.B02259, Eucgr.C03121, Eucgr.C03704, Eucgr.H05095, Eucgr.K00756, Eucgr.I01313, Eucgr.H03622, Eucgr.J00939, Eucgr.J01753, Eucgr.F00108, Eucgr.K01915, Eucgr.I01307, Eucgr.J02036, Eucgr.H01859, Eucgr.L00579, Eucgr.G01466,
Eucgr.E01171, Eucgr.B02804, Eucgr.F00036, Eucgr.H00418, Eucgr.J02973, Eucgr.K01899, Eucgr.C01217, Eucgr.H01695, Eucgr.L01023, Eucgr.G03169, Eucgr.G03379, Eucgr.D01389, Eucgr.C03591, Eucgr.K01673, Eucgr.G00910, Eucgr.E00549, Eucgr.D02321, Eucgr.I00345, Eucgr.I00926, Eucgr.I00284, Eucgr.G02497, Eucgr.E00011, Eucgr.J01962, Eucgr.D00481, Eucgr.K02822,
Eucgr.I02537, Eucgr.C02665, Eucgr.C04021, Eucgr.C04107, Eucgr.L03539, Eucgr.H00576, Eucgr.B03250, Eucgr.B01951, Eucgr.I02210, Eucgr.F04460, Eucgr.B01744, Eucgr.J02231, Eucgr.C02910, Eucgr.J01592, Eucgr.L00914, Eucgr.F03650, Eucgr.L02095, Eucgr.G02311, Eucgr.A01890, Eucgr.D01046, Eucgr.B02464, Eucgr.C01046, Eucgr.G00293, Eucgr.K02450, Eucgr.D00020,
Eucgr.F03292, Eucgr.B01108, Eucgr.D02213, Eucgr.D00300, Eucgr.B01229, Eucgr.C02568, Eucgr.L03393, Eucgr.D02044, Eucgr.L00044, Eucgr.G00227, Eucgr.A00011, Eucgr.E00115, Eucgr.H00162, Eucgr.K01867, Eucgr.H01101, Eucgr.J01655, Eucgr.L01916, Eucgr.D01169, Eucgr.C02193, Eucgr.I01614, Eucgr.H04664, Eucgr.C03983, Eucgr.J00398, Eucgr.E04178, Eucgr.J02393,
Eucgr.C03537, Eucgr.F03556, Eucgr.E01465, Eucgr.F01501, Eucgr.C03521, Eucgr.F03054, Eucgr.F03263, Eucgr.G02631, Eucgr.J00213, Eucgr.A01539, Eucgr.A02191, Eucgr.B03517, Eucgr.L03534, Eucgr.H01711, Eucgr.F04020, Eucgr.I02493, Eucgr.B02369, Eucgr.L00600, Eucgr.J00355, Eucgr.C03536, Eucgr.C00350, Eucgr.I02069, Eucgr.G03434, Eucgr.J00868, Eucgr.C02912,
Eucgr.E00307, Eucgr.I00238, Eucgr.G02098, Eucgr.G00500, Eucgr.J01330, Eucgr.H02748, Eucgr.L02861, Eucgr.I02349, Eucgr.H03060, Eucgr.D00695, Eucgr.H05067, Eucgr.G03420, Eucgr.A02192, Eucgr.D01217, Eucgr.C02067, Eucgr.G01937, Eucgr.L00590, Eucgr.H01109, Eucgr.H00082, Eucgr.L03161, Eucgr.I02464, Eucgr.J01988, Eucgr.C03718, Eucgr.J01603, Eucgr.F00718,
Eucgr.B01155, Eucgr.E03983, Eucgr.C03576, Eucgr.C04004, Eucgr.K00680, Eucgr.G00468, Eucgr.H03032, Eucgr.A00779, Eucgr.C04022, Eucgr.H02851, Eucgr.L02282, Eucgr.G03069, Eucgr.B02878, Eucgr.K00810, Eucgr.L03519, Eucgr.H00758, Eucgr.D01927, Eucgr.J01401, Eucgr.E03437, Eucgr.F02256, Eucgr.H05065, Eucgr.F02242, Eucgr.C03337, Eucgr.C03683, Eucgr.I01142,
Eucgr.D02572, Eucgr.A01271, Eucgr.J01007, Eucgr.C02781, Eucgr.H04505, Eucgr.K01329, Eucgr.G03010, Eucgr.C01578, Eucgr.J03022, Eucgr.L00395, Eucgr.H03047, Eucgr.F02287, Eucgr.K03588, Eucgr.L00075, Eucgr.L03727, Eucgr.I01620, Eucgr.F03712, Eucgr.J01654, Eucgr.B01151, Eucgr.B01945, Eucgr.L02246, Eucgr.K03244, Eucgr.J00895, Eucgr.H04496, Eucgr.G03032,
Eucgr.I02348, Eucgr.E04130, Eucgr.H02789, Eucgr.L01790, Eucgr.J01303, Eucgr.E02608, Eucgr.E00546, Eucgr.G00622, Eucgr.B01978, Eucgr.L01254, Eucgr.B00574, Eucgr.E00201, Eucgr.E00055, Eucgr.C03051, Eucgr.F03667, Eucgr.E03993, Eucgr.A02732, Eucgr.B01476, Eucgr.F00881, Eucgr.K00720, Eucgr.A00580, Eucgr.G01859, Eucgr.G03170, Eucgr.C02429, Eucgr.E03925,
Eucgr.C03535, Eucgr.E00988, Eucgr.B02813, Eucgr.H03062, Eucgr.C02431, Eucgr.D02048, Eucgr.F00236, Eucgr.H00565, Eucgr.G00294, Eucgr.E02335, Eucgr.K00545, Eucgr.C03478, Eucgr.J01971, Eucgr.J03121, Eucgr.J01867, Eucgr.A02155, Eucgr.G03299, Eucgr.F00120, Eucgr.I02391, Eucgr.D00844, Eucgr.I01635, Eucgr.C03403, Eucgr.F03305, Eucgr.G02212, Eucgr.B03712,
Eucgr.B00793, Eucgr.H03400, Eucgr.H02150, Eucgr.C00100, Eucgr.E00899, Eucgr.E02011, Eucgr.B00237, Eucgr.K00346, Eucgr.H04994, Eucgr.L02879, Eucgr.A01603, Eucgr.D01710, Eucgr.K00136, Eucgr.I02611, Eucgr.K01035
